Gut microbiome atlas model msp_1640: Phenylalanine, tyrosine and tryptophan biosynthesis
Organism: unclassified Bacteroidales [Alistipes] sp. CAG:831 (metagenomic species pangenome msp_1640)
7 reactions.
The model file names no subsystems; reactions are grouped by the subsystem or pathway that their identifiers have in BiGG, VMH, KEGG or MetaCyc, so a group may be only a fragment of its pathway.

reaction | equation | compartment | EC | gene rule | PMID
rxn01332: Phosphoenolpyruvate:D-erythrose-4-phosphate | H2O + Phosphoenolpyruvate + D-Erythrose4-phosphate -> Phosphate + H+ + DAHP | cytosol | 2.5.1.54, 4.1.2.15 | - | -
rxn02212: 2-Dehydro-3-deoxy-D-arabino-heptonate 7-phosphate phosphate-lyase | DAHP -> Phosphate + H+ + 5-Dehydroquinate | cytosol | 4.2.3.4, 4.6.1.3 | - | -
rxn02213: 3-Dehydroquinate hydro-lyase | 5-Dehydroquinate -> H2O + 3-Dehydroshikimate | cytosol | 4.2.1.10 | - | -
rxn01740: Shikimate:NADP+ 5-oxidoreductase | NADP + Shikimate <-> NADPH + H+ + 3-Dehydroshikimate | cytosol | 1.1.1.25, 1.1.1.282 | - | -
rxn01739: ATP:shikimate 3-phosphotransferase | ATP + Shikimate -> ADP + 3-phosphoshikimate | cytosol | 2.7.1.71 | - | -
rxn02476: Phosphoenolpyruvate:3-phosphoshikimate | Phosphoenolpyruvate + 3-phosphoshikimate <-> Phosphate + H+ + 5-O--1-Carboxyvinyl-3-phosphoshikimate | cytosol | 2.5.1.19 | - | -
rxn01255: 5-O-(1-Carboxyvinyl)-3-phosphoshikimate phosphate-lyase | 5-O--1-Carboxyvinyl-3-phosphoshikimate -> Phosphate + H+ + Chorismate | cytosol | 4.2.3.5 | - | -